Basal transcription factors - Lipotes vexillifer (Yangtze River dolphin)
KEGG pathway lve03022
Organism: Lipotes vexillifer (Yangtze River dolphin) (Eukaryotes > Animals > Mammals > Artiodactyla)
Derived from the reference map by orthology, which does not show that the pathway is active here.
Class: Genetic Information Processing > Transcription

Genes
GTF2A1L (103090766): LOW QUALITY PROTEIN: general transcription factor IIA, 1-like [K03122]
GTF2A1 (103074764): transcription initiation factor IIA subunit 1 isoform X1 [K03122]
GTF2A2 (103091215): transcription initiation factor IIA subunit 2 [K03123]
GTF2B (103090005): transcription initiation factor IIB [K03124]
TBP (103083522): TATA-box-binding protein isoform X1 [K03120]
TBPL2 (103077940): TATA box-binding protein-like protein 2 [K03120]
TBPL1 (103073021): TATA box-binding protein-like protein 1 [K03120]
TAF1 (103074901): transcription initiation factor TFIID subunit 1-like [K03125; EC 2.3.1.48, 2.7.11.1]
TAF2 (103081395): transcription initiation factor TFIID subunit 2 [K03128]
TAF7 (103084951): transcription initiation factor TFIID subunit 7-like [K03132]
TAF7L (103091616): transcription initiation factor TFIID subunit 7-like [K03132]
TAF8 (103073311): LOW QUALITY PROTEIN: transcription initiation factor TFIID subunit 8 [K14649]
TAF3 (103086961): transcription initiation factor TFIID subunit 3 [K14650]
TAF10 (103083233): transcription initiation factor TFIID subunit 10 [K03134]
TAF5L (103090783): TAF5-like RNA polymerase II p300/CBP-associated factor-associated factor 65 kDa subunit 5L [K03130]
TAF5 (103084020): transcription initiation factor TFIID subunit 5 isoform X1 [K03130]
TAF4B (103081593): transcription initiation factor TFIID subunit 4B isoform X1 [K03129]
TAF4 (103073969): transcription initiation factor TFIID subunit 4 [K03129]
TAF12 (103082150): transcription initiation factor TFIID subunit 12 isoform X1 [K03126]
TAF6 (103078526): transcription initiation factor TFIID subunit 6 [K03131]
TAF6L (103073801): TAF6-like RNA polymerase II p300/CBP-associated factor-associated factor 65 kDa subunit 6L isoform X1 [K03131]
TAF9 (103091016): transcription initiation factor TFIID subunit 9 isoform X1 [K14535]
TAF9B (103070959): transcription initiation factor TFIID subunit 9B [K03133]
TAF11 (103071157): transcription initiation factor TFIID subunit 11 isoform X1 [K03135]
TAF13 (103084833): transcription initiation factor TFIID subunit 13 [K03127]
TAF15 (103090611): TATA-binding protein-associated factor 2N [K14651]
GTF2E1 (103071817): general transcription factor IIE subunit 1 [K03136]
GTF2E2 (103088940): general transcription factor IIE subunit 2-like isoform X1 [K03137]
GTF2F1 (103080963): general transcription factor IIF subunit 1 isoform X1 [K03138]
GTF2F2 (103078318): general transcription factor IIF subunit 2 [K03139; EC 5.6.2.-]
GTF2H1 (103068296): general transcription factor IIH subunit 1 [K03141]
GTF2H2 (103088908): general transcription factor IIH subunit 2 isoform X1 [K03142]
GTF2H3 (103076867): general transcription factor IIH subunit 3 isoform X1 [K03143]
GTF2H4 (103078718): general transcription factor IIH subunit 4 [K03144]
ERCC3 (103083420): TFIIH basal transcription factor complex helicase XPB subunit [K10843; EC 5.6.2.4]
ERCC2 (103076192): TFIIH basal transcription factor complex helicase XPD subunit isoform X1 [K10844; EC 5.6.2.3]
GTF2H5 (103086615): general transcription factor IIH subunit 5 [K10845]
CDK7 (103068904): cyclin-dependent kinase 7 isoform X1 [K02202; EC 2.7.11.22, 2.7.11.23]
MNAT1 (103081126): CDK-activating kinase assembly factor MAT1 isoform X1 [K10842]
CCNH (103069419): cyclin-H isoform X1 [K06634]
GTF2I (103073087): general transcription factor II-I isoform X1 [K03121]

Related pathways
RNA polymerase; Nucleotide excision repair
